Organism: Thermosulfuriphilus ammonigenes ST65, genome GCF_011207455.1 (Thermodesulfobacteriota); 22 of 26 orthologous groups of one pathway present.

- AlaS, Alanyl-tRNA synthetase (COG0013; EC 6.1.1.7): G4V39_RS06475 (WP_210412026.1, 881 aa)
  tRNA(Ala) + L-alanine + ATP = L-alanyl-tRNA(Ala) + AMP + diphosphate
- ArgS, Arginyl-tRNA synthetase (COG0018; EC 6.1.1.19): G4V39_RS06345 (WP_166032123.1, 553 aa)
  tRNA(Arg) + L-arginine + ATP = L-arginyl-tRNA(Arg) + AMP + diphosphate
- AspS, Aspartyl-tRNA synthetase (COG0173; EC 6.1.1.12): G4V39_RS07700 (WP_166032375.1, 594 aa)
  tRNA(Asp) + L-aspartate + ATP = L-aspartyl-tRNA(Asp) + AMP + diphosphate
- CysS, Cysteinyl-tRNA synthetase (COG0215; EC 6.1.1.16): G4V39_RS07120 (WP_166032265.1, 497 aa), G4V39_RS08480 (WP_166032520.1, 779 aa)
  tRNA(Cys) + L-cysteine + ATP = L-cysteinyl-tRNA(Cys) + AMP + diphosphate
- GatA, Asp-tRNAAsn/Glu-tRNAGln amidotransferase A subunit or related amidase (COG0154; EC 6.3.5.7): G4V39_RS11040 (WP_166032992.1, 485 aa)
  L-glutamyl-tRNA(Gln) + L-glutamine + ATP + H2O = L-glutaminyl-tRNA(Gln) + L-glutamate + ADP + phosphate + H(+)
- GatB, Asp-tRNAAsn/Glu-tRNAGln amidotransferase B subunit (COG0064): G4V39_RS04210 (WP_281347288.1, 478 aa)
- GatC, Asp-tRNAAsn/Glu-tRNAGln amidotransferase C subunit (COG0721): G4V39_RS11035 (WP_166032991.1, 96 aa)
- GlyS, Glycyl-tRNA synthetase beta subunit (COG0751; EC 6.1.1.14): G4V39_RS10500 (WP_166032892.1, 690 aa)
  tRNA(Gly) + glycine + ATP = glycyl-tRNA(Gly) + AMP + diphosphate
- GlyQ, Glycyl-tRNA synthetase alpha subunit (COG0752; EC 6.1.1.14): G4V39_RS10505 (WP_166032893.1, 291 aa)
  tRNA(Gly) + glycine + ATP = glycyl-tRNA(Gly) + AMP + diphosphate
- HisS, Histidyl-tRNA synthetase (COG0124; EC 6.1.1.21): G4V39_RS07705 (WP_166032376.1, 428 aa)
  tRNA(His) + L-histidine + ATP = L-histidyl-tRNA(His) + AMP + diphosphate + H(+)
- IleS, Isoleucyl-tRNA synthetase (COG0060; EC 6.1.1.5): G4V39_RS01850 (WP_166031313.1, 945 aa)
  tRNA(Ile) + L-isoleucine + ATP = L-isoleucyl-tRNA(Ile) + AMP + diphosphate
- LeuS, Leucyl-tRNA synthetase (COG0495; EC 6.1.1.4): G4V39_RS01065 (WP_181494234.1, 863 aa)
  tRNA(Leu) + L-leucine + ATP = L-leucyl-tRNA(Leu) + AMP + diphosphate
- LysU, Lysyl-tRNA synthetase (class II) (COG1190; EC 6.1.1.6): G4V39_RS08830 (WP_246169652.1, 496 aa)
  tRNA(Lys) + L-lysine + ATP = L-lysyl-tRNA(Lys) + AMP + diphosphate
- MetG, Methionyl-tRNA synthetase (COG0143; EC 6.1.1.10): G4V39_RS02625 (WP_166031462.1, 633 aa)
  tRNA(Met) + L-methionine + ATP = L-methionyl-tRNA(Met) + AMP + diphosphate
- PheS, Phenylalanyl-tRNA synthetase alpha subunit (COG0016; EC 6.1.1.20): G4V39_RS09130 (WP_166032638.1, 336 aa)
  tRNA(Phe) + L-phenylalanine + ATP = L-phenylalanyl-tRNA(Phe) + AMP + diphosphate + H(+)
- PheT, Phenylalanyl-tRNA synthetase beta subunit (COG0072; EC 6.1.1.20): G4V39_RS09125 (WP_166032637.1, 799 aa)
  tRNA(Phe) + L-phenylalanine + ATP = L-phenylalanyl-tRNA(Phe) + AMP + diphosphate + H(+)
- ProS, Prolyl-tRNA synthetase (COG0442; EC 6.1.1.15): G4V39_RS03665 (WP_166031645.1, 570 aa)
  tRNA(Pro) + L-proline + ATP = L-prolyl-tRNA(Pro) + AMP + diphosphate
- SerS, Seryl-tRNA synthetase (COG0172; EC 6.1.1.11): G4V39_RS06065 (WP_166032070.1, 430 aa)
  (1) tRNA(Ser) + L-serine + ATP = L-seryl-tRNA(Ser) + AMP + diphosphate + H(+). (2) tRNA(Sec) + L-serine + ATP = L-seryl-tRNA(Sec) + AMP + diphosphate + H(+)
- TrpS, Tryptophanyl-tRNA synthetase (COG0180; EC 6.1.1.2): G4V39_RS02635 (WP_166031463.1, 331 aa)
  tRNA(Trp) + L-tryptophan + ATP = L-tryptophyl-tRNA(Trp) + AMP + diphosphate + H(+)
- TyrS, Tyrosyl-tRNA synthetase (COG0162; EC 6.1.1.1): G4V39_RS05605 (WP_166031988.1, 402 aa)
  tRNA(Tyr) + L-tyrosine + ATP = L-tyrosyl-tRNA(Tyr) + AMP + diphosphate + H(+)
- ThrS, Threonyl-tRNA synthetase (COG0441; EC 6.1.1.3): G4V39_RS09150 (WP_166032642.1, 643 aa)
  tRNA(Thr) + L-threonine + ATP = L-threonyl-tRNA(Thr) + AMP + diphosphate + H(+)
- ValS, Valyl-tRNA synthetase (COG0525; EC 6.1.1.9): G4V39_RS09720 (WP_246169666.1, 882 aa)
  tRNA(Val) + L-valine + ATP = L-valyl-tRNA(Val) + AMP + diphosphate
Not found in this genome: AsnS (COG0017), GRS1 (COG0423), LysS (COG1384), SepRS (COG2024)

Pathway or system: Aminoacyl-tRNA synthetases.
